Complex: Predicted complex CCDC120-CNKSR1-CYTH1-CYTH2 and others
Organism: Homo sapiens
Complex Portal accession: CPX-24346

Components:
- CYTH3 (Cytohesin-3, UniProt O43739)
- CYTIP (Cytohesin-interacting protein, UniProt O60759)
- SNAPC5 (snRNA-activating protein complex subunit 5, UniProt O75971)
- CYTH1 (Cytohesin-1, UniProt Q15438)
- IPCEF1 (Interactor protein for cytohesin exchange factors 1, UniProt Q8WWN9)
- PROX1 (Prospero homeobox protein 1, UniProt Q92786)
- CNKSR1 (Connector enhancer of kinase suppressor of ras 1, UniProt Q969H4)
- CCDC120 (Coiled-coil domain-containing protein 120, UniProt Q96HB5)
- CYTH2 (Cytohesin-2, UniProt Q99418)
- FRMD4A (FERM domain-containing protein 4A, UniProt Q9P2Q2)
- CYTH4 (Cytohesin-4, UniProt Q9UIA0)
- FRMD4B (FERM domain-containing protein 4B, UniProt Q9Y2L6)

hu.MAP: huMAP3_13456.1
Evidence: machine learning method evidence used in automatic assertion (ECO:0008004)